Ascorbate and aldarate metabolism - Collimonas pratensis
KEGG pathway cpra00053
Organism: Collimonas pratensis (Prokaryotes > Bacteria > Betaproteobacteria > Collimonas)
Genes are placed on KEGG's reference pathway by orthology. The organism may not use every step.
Class: Metabolism > Carbohydrate metabolism

Reactions
- UDP-glucose => UDP-glucuronate. UDP-glucose + H2O + 2 NAD+ <=> UDP-glucuronate + 2 NADH + 2 H+ (R00286, EC 1.1.1.22). Catalysed by UDPglucose 6-dehydrogenase: CPter91_4590.
- L-Gulonate <=> L-Gulono-1,4-lactone. L-Gulono-1,4-lactone + H2O <=> L-Gulonate (R02933, EC 3.1.1.17). Catalysed by gluconolactonase: CPter91_0445.
- L-Galactose => L-Galactono-1,4-lactone. L-Galactose + NAD+ <=> L-Galactono-1,4-lactone + NADH + H+ (R07675, EC 1.1.1.122). Catalysed by D-threo-aldose 1-dehydrogenase: pld1 (CPter91_0381).
- D-Glucuronolactone <=> D-Glucarate. D-Glucuronolactone + NAD+ + 2 H2O <=> D-Glucarate + NADH + H+ (R02957, EC 1.2.1.3). Catalysed by aldehyde dehydrogenase (NAD+): CPter91_0027, CPter91_0400.
- D-Glucarate <=> 5-Dehydro-4-deoxy-D-glucarate. D-Glucarate <=> 5-Dehydro-4-deoxy-D-glucarate + H2O (R02752, EC 4.2.1.40). Catalysed by glucarate dehydratase: gudD (CPter91_0867).
- 5-Dehydro-4-deoxy-D-glucarate <=> 2,5-Dioxopentanoate. 5-Dehydro-4-deoxy-D-glucarate <=> 2,5-Dioxopentanoate + H2O + CO2 (R02279, EC 4.2.1.41). Catalysed by 5-dehydro-4-deoxyglucarate dehydratase: CPter91_0251.
- 2,5-Dioxopentanoate <=> 2-Oxoglutarate. 2,5-Dioxopentanoate + NADP+ + H2O <=> 2-Oxoglutarate + NADPH + H+ (R00264, EC 1.2.1.26, 1.2.1.3). Catalysed by aldehyde dehydrogenase (NAD+): CPter91_0027, CPter91_0400; 2,5-dioxopentanoate dehydrogenase: CPter91_0249, CPter91_0677, CPter91_2592, CPter91_3722.
- D-Glucarate <=> 2-Dehydro-3-deoxy-D-glucarate. D-Glucarate <=> 2-Dehydro-3-deoxy-D-glucarate + H2O (R08056, EC 4.2.1.40). Catalysed by glucarate dehydratase: gudD.
- D-Galacturonate => D-Galactaro-1,5-lactone. D-Galacturonate + NAD+ <=> D-Galactaro-1,5-lactone + NADH + H+ (R10841, EC 1.1.1.203). Catalysed by uronate dehydrogenase: CPter91_0248.
- L-Arabinono-1,4-lactone <=> L-Arabinonate. L-Arabinono-1,4-lactone + H2O <=> L-Arabinonate (R02526, EC 3.1.1.15). Catalysed by L-arabinonolactonase: CPter91_3715.
- L-Arabinonate <=> 2-Dehydro-3-deoxy-L-arabinonate. L-Arabinonate <=> 2-Dehydro-3-deoxy-L-arabinonate + H2O (R02522, EC 4.2.1.25). Catalysed by L-arabonate dehydrase: CPter91_3724.
- D-Galactarate <=> 5-Dehydro-4-deoxy-D-glucarate. D-Galactarate <=> 5-Dehydro-4-deoxy-D-glucarate + H2O (R05608, EC 4.2.1.42). Catalysed by galactarate dehydratase: garD (CPter91_0254).
